Target: Znf385b
Organism: Mus musculus (translated from human by orthology)
Identifier: Q8BXJ8
Protein name: Zinc finger protein 385B

Regulation collected from pathway and interaction resources:
1. Creb1 (Cyclic AMP-responsive element-binding protein 1) activates Znf385b [SPIKE; PMID 20864035]
2. Ar (Androgen receptor) regulates transcription of Znf385b [ARACNe-GTEx, HTRIdb, ReMap, DoRothEA confidence C; PMID 20610535]